# Protein biosynthesis > translation initiation > Pre-Initiation Complex (PIC) module > eIF2 Met-tRNA binding factor activity > eIF2-GDP recycling complex (eIF2B) > component eIF2B-epsilon

Organism: Brassica napus
Source: MapMan bin assignment (PLAZA 5.0)

Genes assigned to this bin (2):
- A05p10730
- C04p13820

Identifier: 17.4.1.2.3.5
Parent bin: Protein biosynthesis > translation initiation > Pre-Initiation Complex (PIC) module > eIF2 Met-tRNA binding factor activity > eIF2-GDP recycling complex (eIF2B)
